Organism: Xylanimonas protaetiae. Proteins placed by automatic annotation (unreviewed entries).

Sub-pathway: IMP from hypoxanthine
Step 1 of 1: hypoxanthine phosphoribosyltransferase (EC 2.4.2.8). Genes: hpt (ET471_03350, A0A4P6F375)
  GMP + diphosphate = guanine + 5-phospho-alpha-D-ribose 1-diphosphate [RHEA:25424]
  IMP + diphosphate = hypoxanthine + 5-phospho-alpha-D-ribose 1-diphosphate [RHEA:17973]

Pathway: IMP biosynthesis via salvage pathway (purine metabolism) in Xylanimonas protaetiae.
